A KEGG organism pathway
Organism: Lysinibacillus xylanilyticus (Prokaryotes > Bacteria > Bacilli > Lysinibacillus)
Derived from the reference map by orthology, which does not show that the pathway is active here.
Only part of this genome's gene assignments is listed here.

Reactions
* (2S,4S)-4-Hydroxy-2,3,4,5-tetrahydrodipicolinate => 2,3,4,5-Tetrahydrodipicolinate. 2,3,4,5-Tetrahydrodipicolinate + NAD+ + H2O <=> (2S,4S)-4-Hydroxy-2,3,4,5-tetrahydrodipicolinate + NADH + H+ (R04198, EC 1.17.1.8). Catalysed by 4-hydroxy-tetrahydrodipicolinate reductase: dapB (ACQCPS_07545).
* (2S,4S)-4-Hydroxy-2,3,4,5-tetrahydrodipicolinate => 2,3,4,5-Tetrahydrodipicolinate. 2,3,4,5-Tetrahydrodipicolinate + NADP+ + H2O <=> (2S,4S)-4-Hydroxy-2,3,4,5-tetrahydrodipicolinate + NADPH + H+ (R04199, EC 1.17.1.8). Catalysed by 4-hydroxy-tetrahydrodipicolinate reductase: dapB.

The pathway described above: Monobactam biosynthesis - Lysinibacillus xylanilyticus
KEGG pathway lxn00261
Class: Metabolism > Biosynthesis of other secondary metabolites
